One subsystem of Aeromonas_bestiarum_S27_bc27_testmultiplegenomes (TheMEMOLab/SalmonMicrobialGenomeAtlas_SMGA), a genome-scale metabolic model of Aeromonas bestiarum: 7 reactions and 7 genes.
The model file names no subsystems; reactions are grouped by the subsystem or pathway that their identifiers have in BiGG, VMH, KEGG or MetaCyc, so a group may be only a fragment of its pathway.

- Hydrogen + coF240 ⇌ coF240h in the cytosol. Hydrogen Coenzyme F420 oxidoreductase (EC 1.12.98.1), encoded by Aeromonas_bestiarum_S27_bc27__testmultiplegenomes.RAST.CDS.1621.
- H2O + S-Formylglutathione ⇌ H+ + Reduced glutathione + Formate in the cytosol. S Formylglutathione hydrolase (EC 3.1.2.12), encoded by Aeromonas_bestiarum_S27_bc27__testmultiplegenomes.RAST.CDS.2969.
- Reduced glutathione + Formaldehyde ⇌ Hydroxymethylglutathione in the cytosol. S hydroxymethylglutathione synthase (EC 4.4.1.22), encoded by unknown gene.
- Nicotinamide adenine dinucleotide + Hydroxymethylglutathione ⇌ H+ + Nicotinamide adenine dinucleotide - reduced + S-Formylglutathione in the cytosol. S hydroxymethylglutathione dehydrogenase (EC 1.-.-.-, 1.1.1.284), encoded by Aeromonas_bestiarum_S27_bc27__testmultiplegenomes.RAST.CDS.2968.
- ATP + D-Fructose 6-phosphate → H+ + ADP + D-Fructose 1,6-bisphosphate in the cytosol. ATP D fructose 6 phosphate 1 phosphotransferase (EC 2.7.1.11), encoded by Aeromonas_bestiarum_S27_bc27__testmultiplegenomes.RAST.CDS.626.
- H2O + D-Fructose 1,6-bisphosphate → Phosphate + D-Fructose 6-phosphate in the cytosol. D Fructose 1 6 bisphosphate 1 phosphohydrolase (EC 3.1.3.11), encoded by Aeromonas_bestiarum_S27_bc27__testmultiplegenomes.RAST.CDS.1011 or Aeromonas_bestiarum_S27_bc27__testmultiplegenomes.RAST.CDS.2708.
- D-Fructose 1,6-bisphosphate ⇌ Dihydroxyacetone phosphate + Glyceraldehyde 3-phosphate in the cytosol. D fructose 1 6 bisphosphate D glyceraldehyde 3 phosphate lyase glycerone phosphate forming (EC 4.1.2.13), encoded by Aeromonas_bestiarum_S27_bc27__testmultiplegenomes.RAST.CDS.3913.

Subsystem: Methane metabolism